Coenzyme A biosynthesis in Rhodospirillum centenum SW

Class: Cofactor biosynthesis. Proteins placed by automatic annotation (unreviewed entries).

Sub-pathway: CoA from (R)-pantothenate
Step 3 of 5: phosphopantothenoylcysteine decarboxylase (EC 4.1.1.36); phosphopantothenate--cysteine ligase (CTP) (EC 6.3.2.5). Genes: coaBC (RC1_3042, B6IVT4)
  N-[(R)-4-phosphopantothenoyl]-L-cysteine + H(+) = (R)-4'-phosphopantetheine + CO2 [RHEA:16793]
  (R)-4'-phosphopantothenate + L-cysteine + CTP = N-[(R)-4-phosphopantothenoyl]-L-cysteine + CMP + diphosphate + H(+) [RHEA:19397]
Step 5 of 5: dephospho-CoA kinase (EC 2.7.1.24). Genes: coaE (RC1_2802, B6IV50)
  3'-dephospho-CoA + ATP = ADP + CoA + H(+) [RHEA:18245]
